# Hsd3b2
Organism: Mus musculus (translated from human by orthology)
Identifier: P26149
Protein name: 3 beta-hydroxysteroid dehydrogenase/Delta 5-->4-isomerase type 2

Regulation collected from pathway and interaction resources:
1. Creb1 (Cyclic AMP-responsive element-binding protein 1) activates Hsd3b2 [SPIKE; PMID 21826657]
2. Crtc2 (CREB-regulated transcription coactivator 2) activates Hsd3b2 [SPIKE; PMID 21826657]
3. Signalling regulators without a cited paper, each activates Hsd3b2: Nr4a1, Nr5a2 [Wang]
4. Nr4a1 (Nuclear receptor subfamily 4 group A member 1) induces transcription of Hsd3b2 [ExTRI, GEREDB, JASPAR, SIGNOR, TRRUST, DoRothEA confidence A; PMID 15208301, 15498889, 15615861, 15666793, 19022561, 20083153, 23874725]
5. Nr5a1 (Steroidogenic factor 1) induces transcription of Hsd3b2 [ARACNe-GTEx, ExTRI, IntAct, SIGNOR, TFactS, TRRD, TRRUST, DoRothEA confidence A; PMID 15615861, 15928316, 19022561, 22615892, 23530236, 23874725]
6. Nr5a2 induces transcription of Hsd3b2 [ExTRI, SIGNOR, TRRUST, DoRothEA confidence D; PMID 14671206, 15928316, 19022561, 23874725]
7. Nr3c1 (Glucocorticoid receptor) induces transcription of Hsd3b2 [ExTRI, NTNU.Curated; PMID 12429139, 23831357]
8. Eno1 (Alpha-enolase) induces transcription of Hsd3b2 [ExTRI, TRRUST; PMID 15642786]
9. Fos (Protein c-Fos) induces transcription of Hsd3b2 [SIGNOR; PMID 19022561]
10. Hif1a (Hypoxia-inducible factor 1-alpha) induces transcription of Hsd3b2 [Pavlidis2021; PMID 18930903]
11. Jun (Transcription factor Jun) induces transcription of Hsd3b2 [SIGNOR; PMID 19022561]
12. Nr1h4 (Bile acid receptor) induces transcription of Hsd3b2 [ARACNe-GTEx, ExTRI, GEREDB, TRRUST, DoRothEA confidence D; PMID 19059462]
13. Sf1 (Splicing factor 1) induces transcription of Hsd3b2 [TRRUST; PMID 23874725]
14. Sp1 induces transcription of Hsd3b2 [DoRothEA-A, HTRI, HTRIdb, TRRUST, DoRothEA confidence A; PMID 8584035]
15. Yy1 (Transcriptional repressor protein YY1) induces transcription of Hsd3b2 [DoRothEA-A, ExTRI, HTRI, HTRIdb, NTNU.Curated, SIGNOR, TRRUST, DoRothEA confidence A; PMID 15291746]